MapMan bin: Multi-process regulation > calcium-dependent signalling > calcium sensor and kinase (CCaMK)
Species: Selaginella moellendorffii
Database: MapMan bin assignment (PLAZA 5.0)
Identifier: 27.7.5
Parent bin: Multi-process regulation > calcium-dependent signalling

Genes assigned to this bin (1):
- SMO353G0224
